Lipid metabolism > fatty acid biosynthesis > acetyl-CoA carboxylation
Ananas comosus, MapMan bin assignment (PLAZA 5.0)

Identifier: 5.1.3
Parent bin: Lipid metabolism > fatty acid biosynthesis
Child terms with annotated genes: Lipid metabolism > fatty acid biosynthesis > acetyl-CoA carboxylation > monomeric acetyl-CoA carboxylase (1); Lipid metabolism > fatty acid biosynthesis > acetyl-CoA carboxylation > polymeric acetyl-CoA carboxylase complex (10)

Lipid metabolism > fatty acid biosynthesis > acetyl-CoA carboxylation > monomeric acetyl-CoA carboxylase (1):
- Aco009580

Lipid metabolism > fatty acid biosynthesis > acetyl-CoA carboxylation > polymeric acetyl-CoA carboxylase complex (10):
- Aco003874
- LOC109724503 (biotin carboxyl carrier protein of acetyl-CoA carboxylase)
- Aco021883
- Aco005822
- LOC109706507 (biotin carboxyl carrier protein of acetyl-CoA carboxylase, chloroplastic-like)
- Aco004541
- LOC109706767 (biotin carboxylase 2, chloroplastic)
- LOC109727313 (acetyl-coenzyme A carboxylase carboxyl transferase subunit alpha, chloroplastic-like)
- Aco022793
- Aco010273
